Transport, Outer Membrane in Treponema pedis str T A4
Subsystem of EMBL GEMs Treponema pedis str T A4, a genome-scale metabolic model of Treponema pedis str T A4. It holds 7 reactions and 1 gene.
The model file names no subsystems; reactions are grouped by the subsystem or pathway that their identifiers have in BiGG, VMH, KEGG or MetaCyc, so a group may be only a fragment of its pathway.

1. 2-oxobutanoate transport via diffusion (extracellular to periplasm)
   2-Oxobutanoate [extracellular space] <-> 2-Oxobutanoate [periplasm]
   Genes: WP_020965605.1

2. 4-Hydroxybenzoate transport (extracellular)
   4-Hydroxybenzoate [extracellular space] <-> 4-Hydroxybenzoate [periplasm]
   Genes: WP_020965605.1

3. Adenosine transport via diffusion (extracellular to periplasm)
   Adenosine [extracellular space] <-> Adenosine [periplasm]

4. Cromate transport via diffusion (extracellular to periplasm)
   Chromate [extracellular space] <-> Chromate [periplasm]
   Genes: WP_020965605.1

5. Guanine transport via diffusion (extracellular to periplasm)
   Guanine [extracellular space] <-> Guanine [periplasm]
   Genes: WP_020965605.1

6. Salmochelin S4 Fe III transport via ton system extracellular
   H+ [periplasm] + Salmochelin-S4-Fe-III [extracellular space] -> H+ [cytosol] + Salmochelin-S4-Fe-III [periplasm]

7. Toluene  outer membrane porin transport
   Toluene [extracellular space] <-> Toluene [periplasm]
   Genes: WP_020965605.1